Purine nucleoside salvage in Bacillus gaemokensis

Class: Purine metabolism. Proteins placed by automatic annotation (unreviewed entries).

Member: purine-nucleoside phosphorylase (EC 2.4.2.1). Genes: BAGA_01935 (A0A073KHS0)
  a purine 2'-deoxy-D-ribonucleoside + phosphate = a purine nucleobase + 2-deoxy-alpha-D-ribose 1-phosphate [RHEA:36431]
